Inorganic Ion Transport and Metabolism in Thermococcus paralvinellae
Subsystem of KBase model GCF_000517445.1, a genome-scale metabolic model of Thermococcus paralvinellae. It holds 6 reactions and 5 genes.
The model file names no subsystems; reactions are grouped by the subsystem or pathway that their identifiers have in BiGG, VMH, KEGG or MetaCyc, so a group may be only a fragment of its pathway.

- H2O [cytosol] + ATP [cytosol] + Cd2+ [cytosol] -> ADP [cytosol] + Phosphate [cytosol] + H+ [cytosol] + Cd2+ [extracellular space]. Cadmium-translocating P-type ATPase (EC 3.6.3.3, 3.6.3.46, 3.A.3.-.-), encoded by TES1_RS07325 and TES1_RS07335 and TES1_RS07285.
- H2O [cytosol] + ATP [cytosol] + Fe2+ [extracellular space] -> ADP [cytosol] + Phosphate [cytosol] + H+ [cytosol] + Fe2+ [cytosol]. iron (II) transport via ABC system, encoded by feoB.
- H2O [cytosol] + ATP [cytosol] + Zn2+ [extracellular space] -> ADP [cytosol] + Phosphate [cytosol] + Zn2+ [cytosol] + H+ [cytosol]. zinc transport via ABC system (EC 3.A.1.15.-, 7.2.2.s), encoded by TES1_RS03060.
- H2O [cytosol] + ATP [cytosol] + fe3 [extracellular space] -> ADP [cytosol] + Phosphate [cytosol] + H+ [cytosol] + fe3 [cytosol]. ATP phosphohydrolase (ferric-ion-transporting) (EC 3.6.3.30, 7.2.2.e), no gene assigned.
- H2O [cytosol] + ATP [cytosol] + Hg2+ [cytosol] -> ADP [cytosol] + Phosphate [cytosol] + H+ [cytosol] + Hg2+ [extracellular space]. Mercury (Hg+2) ABC transporter, encoded by TES1_RS07325 and TES1_RS07335 and TES1_RS07285.
- Sulfate + H+ -> 2 O2 + H2S in the cytosol. Hydrogen sulfide oxidation, no gene assigned.